Linoleic acid metabolism - Acanthopagrus latus (yellowfin seabream)
KEGG pathway alat00591
Organism: Acanthopagrus latus (yellowfin seabream) (Eukaryotes > Animals > Fishes > other Teleostei)
The steps and any description are KEGG's general ones. This genome's genes are matched to them by orthology.
Class: Metabolism > Lipid metabolism

## Reactions
- Phosphatidylcholine => Linoleate. Phosphatidylcholine + H2O <=> 1-Acyl-sn-glycero-3-phosphocholine + Linoleate (R07064, EC 3.1.1.4). Catalysed by secretory phospholipase A2: zgc:92162 (119014399), 119019311, 119020069, 119020132, pla2g12a (119023159), 119029570, pla2g3 (119029801), 119030140, proca1 (119033563), pla2g12b (119034073); phospholipase B1, membrane-associated: 119004800, plb1 (119005157), 119012366, 119012543; cytosolic phospholipase A2: 119014505, 119014629, pla2g4ab (119028657); calcium-independent phospholipase A2: pla2g6 (119025764); HRAS-like suppressor 3: 119004640, 119007465, 119007468, 119007469, 119008108, 119015280, 119015281.
- Linoleate => 9(10)-EpOME. Linoleate + Oxygen + NADPH + H+ <=> 9(10)-EpOME + NADP+ + H2O (R07055, EC 1.14.14.1). Catalysed by cytochrome P450 family 2 subfamily J: 119028085, 119028086, 119028087, 119028088, 119028090; cytochrome P450 family 3 subfamily A: 119023388, 119027172, 119027178, 119027190, 119027210, 119033330, 119033962.
- Linoleate => 12(13)-EpOME. Linoleate + Oxygen + NADPH + H+ <=> 12(13)-EpOME + NADP+ + H2O (R07056, EC 1.14.14.1). Catalysed by cytochrome P450 family 2 subfamily J: 119028085, 119028086, 119028087, 119028088, 119028090; cytochrome P450 family 3 subfamily A: 119023388, 119027172, 119027178, 119027190, 119027210, 119033330, 119033962.
